ecModel (Yeast-Species-GEMs, ec_Schizosaccharomyces_pombe_GEM): Carbon metabolism (part 1 of 2)
Organism: Schizosaccharomyces pombe
209 reactions and 90 genes.

reaction | equation | compartment | EC | gene rule | PMID
acetyl-CoA synthetase (No1) | acetate [mitochondrion] + ATP [mitochondrion] + CoA [mitochondrion] + 2.9551e-08 prot_P78773 [cytoplasm] → acetyl-CoA [mitochondrion] + AMP [mitochondrion] + diphosphate [mitochondrion] | several | - | ACS1 [ACSA_SCHPO] | -
acetyl-CoA C-acetyltransferase (No1) | 2 acetyl-CoA [mitochondrion] + 3.0864e-07 prot_Q9UQW6 [cytoplasm] → acetoacetyl-CoA [mitochondrion] + CoA [mitochondrion] | several | - | ERG10 [THIL_SCHPO] | -
acetyl-CoA C-acetyltransferase (reversible) (No1) | acetoacetyl-CoA [mitochondrion] + CoA [mitochondrion] + 5.5556e-11 prot_Q9UQW6 [cytoplasm] → 2 acetyl-CoA [mitochondrion] | several | - | ERG10 [THIL_SCHPO] | -
citrate synthase (No1) | acetyl-CoA [mitochondrion] + H2O [mitochondrion] + oxaloacetate [mitochondrion] + 2.4802e-05 prot_Q10306 [cytoplasm] → citrate [mitochondrion] + CoA [mitochondrion] + H+ [mitochondrion] | several | - | CIT1 [CISY_SCHPO] | -
citrate to cis-aconitate(3-) (No1) | citrate [mitochondrion] + 5.2411e-05 prot_P19414 [cytoplasm] → cis-aconitate [mitochondrion] + H2O [mitochondrion] | several | - | ACO1 [YLR304C] | -
cis-aconitate(3-) to isocitrate (No1) | cis-aconitate [mitochondrion] + H2O [mitochondrion] + 8.4175e-05 prot_P19414 [cytoplasm] → isocitrate [mitochondrion] | several | - | ACO1 [YLR304C] | -
isocitrate dehydrogenase (NAD+) (No1) | isocitrate [mitochondrion] + NAD [mitochondrion] + 9.2593e-06 prot_O13696 [cytoplasm] + 9.2593e-06 prot_Q9USP8 [cytoplasm] → 2-oxoglutarate [mitochondrion] + CO2 [mitochondrion] + NADH [mitochondrion] | several | - | IDH1 [IDH1_SCHPO] and IDH2 [IDH2_SCHPO] | -
L-alanine transaminase (No1) | 2-oxoglutarate [mitochondrion] + L-alanine [mitochondrion] + 4.5612e-05 prot_Q10334 [cytoplasm] → L-glutamate [mitochondrion] + pyruvate [mitochondrion] | several | - | ALT1 [ALAT_SCHPO] | -
aspartate transaminase (No1) | L-glutamate [mitochondrion] + oxaloacetate [mitochondrion] + 4.8393e-07 prot_O94320 [cytoplasm] → 2-oxoglutarate [mitochondrion] + L-aspartate [mitochondrion] | several | - | AAT1 [AATM_SCHPO] | -
L-erythro-4-hydroxyglutamate:2-oxoglutarate aminotransferase (No1) | 2-oxoglutarate [mitochondrion] + erythro-4-hydroxy-L-glutamic acid [mitochondrion] + 8.6266e-07 prot_O94320 [cytoplasm] → 4-hydroxy-2-oxoglutarate [mitochondrion] + L-glutamate [mitochondrion] | several | - | AAT1 [AATM_SCHPO] | -
L-alanine transaminase (reversible) (No1) | L-glutamate [mitochondrion] + pyruvate [mitochondrion] + 3.215e-05 prot_Q10334 [cytoplasm] → 2-oxoglutarate [mitochondrion] + L-alanine [mitochondrion] | several | - | ALT1 [ALAT_SCHPO] | -
oxoglutarate dehydrogenase (lipoamide) (No1) | 2-oxoglutarate [mitochondrion] + H+ [mitochondrion] + lipoamide [mitochondrion] + 4.2801e-07 prot_O00087 [cytoplasm] + 4.2801e-07 prot_O74378 [cytoplasm] + 4.2801e-07 prot_O94681 [cytoplasm] → CO2 [mitochondrion] + S(8)-succinyldihydrolipoamide [mitochondrion] | several | - | KGD2 [ODO2_SCHPO] and LPD1 [DLDH_SCHPO] and KGD1 [ODO1_SCHPO] | -
oxoglutarate dehydrogenase (dihydrolipoamide S-succinyltransferase) (No1) | CoA [mitochondrion] + S(8)-succinyldihydrolipoamide [mitochondrion] + 3.0899e-07 prot_O00087 [cytoplasm] + 3.0899e-07 prot_O74378 [cytoplasm] + 3.0899e-07 prot_O94681 [cytoplasm] → dihydrolipoamide [mitochondrion] + succinyl-CoA [mitochondrion] | several | - | KGD2 [ODO2_SCHPO] and LPD1 [DLDH_SCHPO] and KGD1 [ODO1_SCHPO] | -
glycine-cleavage complex (lipoamide) (arm) | dihydrolipoamide + NAD → pmet_r_0505 | mitochondrion | - | (GCV3 [GCSH_SCHPO] and GCV1 [GCST_SCHPO] and LPD1 [DLDH_SCHPO] and GCV2 [GCSP_SCHPO]) or (KGD2 [ODO2_SCHPO] and LPD1 [DLDH_SCHPO] and KGD1 [ODO1_SCHPO]) | -
glycine-cleavage complex (lipoamide) (No1) | 3.0899e-07 prot_O00087 [cytoplasm] + 3.0899e-07 prot_O14110 [cytoplasm] + 3.0899e-07 prot_Q09785 [cytoplasm] + 3.0899e-07 prot_Q9HDV9 [cytoplasm] + pmet_r_0505 [mitochondrion] → H+ [mitochondrion] + lipoamide [mitochondrion] + NADH [mitochondrion] | several | - | GCV3 [GCSH_SCHPO] and GCV1 [GCST_SCHPO] and LPD1 [DLDH_SCHPO] and GCV2 [GCSP_SCHPO] | -
glycine-cleavage complex (lipoamide) (No1) | H+ [mitochondrion] + L-glycine [mitochondrion] + lipoamide [mitochondrion] + 4.2801e-07 prot_O00087 [cytoplasm] + 4.2801e-07 prot_O14110 [cytoplasm] + 4.2801e-07 prot_Q09785 [cytoplasm] + 4.2801e-07 prot_Q9HDV9 [cytoplasm] → CO2 [mitochondrion] + S(8)-aminomethyldihydrolipoamide [mitochondrion] | several | - | GCV3 [GCSH_SCHPO] and GCV1 [GCST_SCHPO] and LPD1 [DLDH_SCHPO] and GCV2 [GCSP_SCHPO] | -
glycine-cleavage system (lipoamide) (No1) | S(8)-aminomethyldihydrolipoamide [mitochondrion] + THF [mitochondrion] + 3.0899e-07 prot_O00087 [cytoplasm] + 3.0899e-07 prot_O14110 [cytoplasm] + 3.0899e-07 prot_Q09785 [cytoplasm] + 3.0899e-07 prot_Q9HDV9 [cytoplasm] → 5,10-methylenetetrahydrofolate [mitochondrion] + ammonium [mitochondrion] + dihydrolipoamide [mitochondrion] | several | - | GCV3 [GCSH_SCHPO] and GCV1 [GCST_SCHPO] and LPD1 [DLDH_SCHPO] and GCV2 [GCSP_SCHPO] | -
glycine hydroxymethyltransferase (reversible) (No1) | 5,10-methylenetetrahydrofolate [mitochondrion] + H2O [mitochondrion] + L-glycine [mitochondrion] + 1.7581e-05 prot_O13972 [cytoplasm] → L-serine [mitochondrion] + THF [mitochondrion] | several | - | SHM1 [GLYD_SCHPO] | -
glycine hydroxymethyltransferase (No1) | L-serine [mitochondrion] + THF [mitochondrion] + 1.8519e-05 prot_O13972 [cytoplasm] → 5,10-methylenetetrahydrofolate [mitochondrion] + H2O [mitochondrion] + L-glycine [mitochondrion] | several | - | SHM1 [GLYD_SCHPO] | -
glycine cleavage system (No1) | L-glycine [mitochondrion] + NAD [mitochondrion] + THF [mitochondrion] + 3.0899e-07 prot_O00087 [cytoplasm] + 3.0899e-07 prot_O14110 [cytoplasm] + 3.0899e-07 prot_Q09785 [cytoplasm] + 3.0899e-07 prot_Q9HDV9 [cytoplasm] → 5,10-methylenetetrahydrofolate [mitochondrion] + ammonium [mitochondrion] + CO2 [mitochondrion] + NADH [mitochondrion] | several | - | GCV3 [GCSH_SCHPO] and GCV1 [GCST_SCHPO] and LPD1 [DLDH_SCHPO] and GCV2 [GCSP_SCHPO] | -
glycine-cleavage complex (lipoylprotein) (No1) | H+ [mitochondrion] + L-glycine [mitochondrion] + lipoylprotein [mitochondrion] + 3.0899e-07 prot_O00087 [cytoplasm] + 3.0899e-07 prot_O14110 [cytoplasm] + 3.0899e-07 prot_Q09785 [cytoplasm] + 3.0899e-07 prot_Q9HDV9 [cytoplasm] → CO2 [mitochondrion] + S(8)-aminomethyldihydrolipoylprotein [mitochondrion] | several | - | GCV3 [GCSH_SCHPO] and GCV1 [GCST_SCHPO] and LPD1 [DLDH_SCHPO] and GCV2 [GCSP_SCHPO] | -
glycine-cleavage complex (lipoylprotein) (No1) | S(8)-aminomethyldihydrolipoylprotein [mitochondrion] + THF [mitochondrion] + 3.0899e-07 prot_O00087 [cytoplasm] + 3.0899e-07 prot_O14110 [cytoplasm] + 3.0899e-07 prot_Q09785 [cytoplasm] + 3.0899e-07 prot_Q9HDV9 [cytoplasm] → 5,10-methylenetetrahydrofolate [mitochondrion] + ammonium [mitochondrion] + dihydrolipoylprotein [mitochondrion] | several | - | GCV3 [GCSH_SCHPO] and GCV1 [GCST_SCHPO] and LPD1 [DLDH_SCHPO] and GCV2 [GCSP_SCHPO] | -
glycine-cleavage complex (lipoylprotein) (No1) | dihydrolipoylprotein [mitochondrion] + NAD [mitochondrion] + 3.0899e-07 prot_O00087 [cytoplasm] + 3.0899e-07 prot_O14110 [cytoplasm] + 3.0899e-07 prot_Q09785 [cytoplasm] + 3.0899e-07 prot_Q9HDV9 [cytoplasm] → H+ [mitochondrion] + lipoylprotein [mitochondrion] + NADH [mitochondrion] | several | - | GCV3 [GCSH_SCHPO] and GCV1 [GCST_SCHPO] and LPD1 [DLDH_SCHPO] and GCV2 [GCSP_SCHPO] | -
glycine-cleavage complex (lipoamide) (No2) | 3.0899e-07 prot_O00087 [cytoplasm] + pmet_r_0505 [mitochondrion] + 3.0899e-07 prot_O74378 [cytoplasm] + 3.0899e-07 prot_O94681 [cytoplasm] → H+ [mitochondrion] + lipoamide [mitochondrion] + NADH [mitochondrion] | several | - | KGD2 [ODO2_SCHPO] and LPD1 [DLDH_SCHPO] and KGD1 [ODO1_SCHPO] | -
succinate-CoA ligase (ADP-forming) (No1) | ADP [mitochondrion] + phosphate [mitochondrion] + succinyl-CoA [mitochondrion] + 1.382e-06 prot_O13750 [cytoplasm] + 1.382e-06 prot_O94415 [cytoplasm] → ATP [mitochondrion] + CoA [mitochondrion] + succinate [mitochondrion] | several | - | LSC2 [SUCB_SCHPO] and LSC1 [SUCA_SCHPO] | -
succinate dehydrogenase (ubiquinone-6) (arm) | succinate + ubiquinone-6 → pmet_r_1021 | mitochondrion | - | (SDH4 [DHSD_SCHPO] and YJL045W and SDH3 [SDH3_SCHPO] and SDH2 [SDHB_SCHPO]) or (SDH4 [DHSD_SCHPO] and SDH3 [SDH3_SCHPO] and SDH1 [SDHA_SCHPO] and SDH2 [SDHB_SCHPO]) or (SHH4 [YLR164W] and YJL045W and SDH3 [SDH3_SCHPO] and SDH2 [SDHB_SCHPO]) | -
succinate dehydrogenase (ubiquinone-6) (No1) | pmet_r_1021 [mitochondrion] + 1.6633e-06 prot_O74882 [cytoplasm] + 1.6633e-06 prot_P21911 [cytoplasm] + 1.6633e-06 prot_P47052 [cytoplasm] + 1.6633e-06 prot_Q9P7X0 [cytoplasm] → fumarate [mitochondrion] + ubiquinol-6 [mitochondrion] | several | - | SDH4 [DHSD_SCHPO] and YJL045W and SDH3 [SDH3_SCHPO] and SDH2 [SDHB_SCHPO] | -
fumarase (No1) | fumarate [mitochondrion] + H2O [mitochondrion] + 1.3603e-06 prot_O94552 [cytoplasm] → (S)-malate [mitochondrion] | several | - | FUM1 [FUMH_SCHPO] | -
malic enzyme (NAD) | (S)-malate + NAD → CO2 + NADH + pyruvate | mitochondrion | 1.1.1.38 | SPOM_SPAC750.08C [Q9P3E3_SCHPO] | -
pyruvate dehydrogenase (No1) | CoA [mitochondrion] + NAD [mitochondrion] + pyruvate [mitochondrion] + 3.9739e-06 prot_O00087 [cytoplasm] + 3.9739e-06 prot_O59816 [cytoplasm] + 3.9739e-06 prot_O94709 [cytoplasm] + 3.9739e-06 prot_Q09171 [cytoplasm] + 3.9739e-06 prot_Q10489 [cytoplasm] → acetyl-CoA [mitochondrion] + CO2 [mitochondrion] + NADH [mitochondrion] | several | - | PDB1 [ODPB_SCHPO] and PDA1 [ODPA_SCHPO] and LPD1 [DLDH_SCHPO] and PDX1 [ODPX_SCHPO] and LAT1 [ODP2_SCHPO] | -
malic enzyme (NADP) | (S)-malate + NADP(+) → CO2 + NADPH + pyruvate | mitochondrion | 1.1.1.38 | SPOM_SPAC750.08C [Q9P3E3_SCHPO] | -
malate dehydrogenase (No1) | (S)-malate [mitochondrion] + NAD [mitochondrion] + 1.5432e-05 prot_Q9Y7R8 [cytoplasm] → H+ [mitochondrion] + NADH [mitochondrion] + oxaloacetate [mitochondrion] | several | - | MDH1 [MDHM_SCHPO] | -
malate dehydrogenase (reversible) (No1) | H+ [mitochondrion] + NADH [mitochondrion] + oxaloacetate [mitochondrion] + 3.2413e-08 prot_Q9Y7R8 [cytoplasm] → (S)-malate [mitochondrion] + NAD [mitochondrion] | several | - | MDH1 [MDHM_SCHPO] | -
fumarase (reversible) (No1) | (S)-malate [mitochondrion] + 6.0386e-07 prot_O94552 [cytoplasm] → fumarate [mitochondrion] + H2O [mitochondrion] | several | - | FUM1 [FUMH_SCHPO] | -
succinate dehydrogenase (ubiquinone-6) (reversible) (arm) | fumarate + ubiquinol-6 → pmet_r_1021_REV | mitochondrion | - | (SDH4 [DHSD_SCHPO] and YJL045W and SDH3 [SDH3_SCHPO] and SDH2 [SDHB_SCHPO]) or (SDH4 [DHSD_SCHPO] and SDH3 [SDH3_SCHPO] and SDH1 [SDHA_SCHPO] and SDH2 [SDHB_SCHPO]) or (SHH4 [YLR164W] and YJL045W and SDH3 [SDH3_SCHPO] and SDH2 [SDHB_SCHPO]) | -
succinate dehydrogenase (ubiquinone-6) (reversible) (No1) | 3.4897e-06 prot_O74882 [cytoplasm] + 3.4897e-06 prot_P21911 [cytoplasm] + 3.4897e-06 prot_P47052 [cytoplasm] + 3.4897e-06 prot_Q9P7X0 [cytoplasm] + pmet_r_1021_REV [mitochondrion] → succinate [mitochondrion] + ubiquinone-6 [mitochondrion] | several | - | SDH4 [DHSD_SCHPO] and YJL045W and SDH3 [SDH3_SCHPO] and SDH2 [SDHB_SCHPO] | -
succinate dehydrogenase (ubiquinone-6) (reversible) (No2) | 3.4897e-06 prot_O74882 [cytoplasm] + 3.4897e-06 prot_P21911 [cytoplasm] + 3.4897e-06 prot_Q9P7X0 [cytoplasm] + 3.4897e-06 prot_Q9UTJ7 [cytoplasm] + pmet_r_1021_REV [mitochondrion] → succinate [mitochondrion] + ubiquinone-6 [mitochondrion] | several | - | SDH4 [DHSD_SCHPO] and SDH3 [SDH3_SCHPO] and SDH1 [SDHA_SCHPO] and SDH2 [SDHB_SCHPO] | -
succinate dehydrogenase (ubiquinone-6) (reversible) (No3) | 3.4897e-06 prot_O74882 [cytoplasm] + 3.4897e-06 prot_P21911 [cytoplasm] + 3.4897e-06 prot_P47052 [cytoplasm] + 3.4897e-06 prot_Q06236 [cytoplasm] + pmet_r_1021_REV [mitochondrion] → succinate [mitochondrion] + ubiquinone-6 [mitochondrion] | several | - | SHH4 [YLR164W] and YJL045W and SDH3 [SDH3_SCHPO] and SDH2 [SDHB_SCHPO] | -
succinate dehydrogenase (ubiquinone-6) (No2) | pmet_r_1021 [mitochondrion] + 1.6633e-06 prot_O74882 [cytoplasm] + 1.6633e-06 prot_P21911 [cytoplasm] + 1.6633e-06 prot_Q9P7X0 [cytoplasm] + 1.6633e-06 prot_Q9UTJ7 [cytoplasm] → fumarate [mitochondrion] + ubiquinol-6 [mitochondrion] | several | - | SDH4 [DHSD_SCHPO] and SDH3 [SDH3_SCHPO] and SDH1 [SDHA_SCHPO] and SDH2 [SDHB_SCHPO] | -
succinate dehydrogenase (ubiquinone-6) (No3) | pmet_r_1021 [mitochondrion] + 1.6633e-06 prot_O74882 [cytoplasm] + 1.6633e-06 prot_P21911 [cytoplasm] + 1.6633e-06 prot_P47052 [cytoplasm] + 1.6633e-06 prot_Q06236 [cytoplasm] → fumarate [mitochondrion] + ubiquinol-6 [mitochondrion] | several | - | SHH4 [YLR164W] and YJL045W and SDH3 [SDH3_SCHPO] and SDH2 [SDHB_SCHPO] | -
isocitrate dehydrogenase (No1) | isocitrate [mitochondrion] + NADP(+) [mitochondrion] + 4.7646e-06 prot_O14254 [cytoplasm] → 2-oxoglutarate [mitochondrion] + CO2 [mitochondrion] + NADPH [mitochondrion] | several | - | IDP1 [IDHP_SCHPO] | -
cis-aconitate(3-) to isocitrate (reversible) (No1) | isocitrate [mitochondrion] + 0.00025253 prot_P19414 [cytoplasm] → cis-aconitate [mitochondrion] + H2O [mitochondrion] | several | - | ACO1 [YLR304C] | -
citrate to cis-aconitate(3-) (reversible) (No1) | cis-aconitate [mitochondrion] + H2O [mitochondrion] + 8.4175e-05 prot_P19414 [cytoplasm] → citrate [mitochondrion] | several | - | ACO1 [YLR304C] | -
acetyl-CoA synthetase nuclear (No1) | acetate [nucleus] + ATP [nucleus] + CoA [nucleus] + 2.9551e-08 prot_P52910 [cytoplasm] → acetyl-CoA [nucleus] + AMP [nucleus] + diphosphate [nucleus] | several | - | ACS2 [YLR153C] | -
aldehyde dehydrogenase (2-methylbutanol, NAD) (arm) | 2-methylbutanal + H+ + NADH → pmet_r_0166 | cytoplasm | - | ADH5 [YBR145W] or SFA1 [FADH2_SCHPO] or ADH1 [YOL086C] | -
aldehyde dehydrogenase (2-methylbutanol, NAD) (No1) | pmet_r_0166 + 3.1281e-05 prot_P38113 → 2-methylbutanol + NAD | cytoplasm | - | ADH5 [YBR145W] | -
aldehyde dehydrogenase (2-methylbutanol, NAD) (No2) | pmet_r_0166 + 8.9606e-07 prot_O74540 → 2-methylbutanol + NAD | cytoplasm | - | SFA1 [FADH2_SCHPO] | -
aldehyde dehydrogenase (2-methylbutanol, NAD) (No3) | pmet_r_0166 + 3.1281e-05 prot_P00330 → 2-methylbutanol + NAD | cytoplasm | - | ADH1 [YOL086C] | -
aldehyde dehydrogenase (2-phenylethanol, NAD) (arm) | H+ + NADH + phenylacetaldehyde → pmet_r_0169 | cytoplasm | - | ADH5 [YBR145W] or SFA1 [FADH2_SCHPO] or ADH1 [YOL086C] | -
aldehyde dehydrogenase (2-phenylethanol, NAD) (No1) | 3.1281e-05 prot_P38113 + pmet_r_0169 → 2-phenylethanol + NAD | cytoplasm | - | ADH5 [YBR145W] | -
aldehyde dehydrogenase (2-phenylethanol, NAD) (No2) | 8.9606e-07 prot_O74540 + pmet_r_0169 → 2-phenylethanol + NAD | cytoplasm | - | SFA1 [FADH2_SCHPO] | -
aldehyde dehydrogenase (2-phenylethanol, NAD) (No3) | 3.1281e-05 prot_P00330 + pmet_r_0169 → 2-phenylethanol + NAD | cytoplasm | - | ADH1 [YOL086C] | -
aldehyde dehydrogenase (isoamyl alcohol, NAD) (arm) | 3-methylbutanal + H+ + NADH → pmet_r_0179 | cytoplasm | - | ADH5 [YBR145W] or SFA1 [FADH2_SCHPO] or ADH1 [YOL086C] | -
aldehyde dehydrogenase (isoamyl alcohol, NAD) (No1) | 3.1281e-05 prot_P38113 + pmet_r_0179 → isoamylol + NAD | cytoplasm | - | ADH5 [YBR145W] | -
aldehyde dehydrogenase (isoamyl alcohol, NAD) (No2) | 2.8993e-08 prot_O74540 + pmet_r_0179 → isoamylol + NAD | cytoplasm | - | SFA1 [FADH2_SCHPO] | -
aldehyde dehydrogenase (isoamyl alcohol, NAD) (No3) | 3.1281e-05 prot_P00330 + pmet_r_0179 → isoamylol + NAD | cytoplasm | - | ADH1 [YOL086C] | -
aldehyde dehydrogenase (isobutyl alcohol, NAD) (arm) | H+ + isobutyraldehyde + NADH → pmet_r_0182 | cytoplasm | - | ADH5 [YBR145W] or SFA1 [FADH2_SCHPO] or ADH1 [YOL086C] | -
aldehyde dehydrogenase (isobutyl alcohol, NAD) (No1) | 3.1281e-05 prot_P38113 + pmet_r_0182 → isobutanol + NAD | cytoplasm | - | ADH5 [YBR145W] | -
aldehyde dehydrogenase (isobutyl alcohol, NAD) (No2) | 8.9606e-07 prot_O74540 + pmet_r_0182 → isobutanol + NAD | cytoplasm | - | SFA1 [FADH2_SCHPO] | -
aldehyde dehydrogenase (isobutyl alcohol, NAD) (No3) | 3.1281e-05 prot_P00330 + pmet_r_0182 → isobutanol + NAD | cytoplasm | - | ADH1 [YOL086C] | -
aldehyde dehydrogenase (tryptophol, NAD) (arm) | H+ + indol-3-ylacetaldehyde + NADH → pmet_r_0186 | cytoplasm | - | ADH5 [YBR145W] or SFA1 [FADH2_SCHPO] or ADH1 [YOL086C] | -
aldehyde dehydrogenase (tryptophol, NAD) (No1) | 3.1281e-05 prot_P38113 + pmet_r_0186 → NAD + tryptophol | cytoplasm | - | ADH5 [YBR145W] | -
aldehyde dehydrogenase (tryptophol, NAD) (No2) | 8.9606e-07 prot_O74540 + pmet_r_0186 → NAD + tryptophol | cytoplasm | - | SFA1 [FADH2_SCHPO] | -
aldehyde dehydrogenase (tryptophol, NAD) (No3) | 3.1281e-05 prot_P00330 + pmet_r_0186 → NAD + tryptophol | cytoplasm | - | ADH1 [YOL086C] | -
catalase (No1) | 2 hydrogen peroxide [peroxisome] + 3.268e-10 prot_P55306 [cytoplasm] → 2 H2O [peroxisome] + oxygen [peroxisome] | several | - | CTA1 [CATA_SCHPO] | -
cysteine synthase (No1) | hydrogen sulfide + O-acetyl-L-serine + 1.1574e-06 prot_O13326 → acetate + H+ + L-cysteine | cytoplasm | - | MET17 [CYSD_SCHPO] | -
acetyl-CoA synthetase (arm) | acetate + ATP + CoA → pmet_r_0112 | cytoplasm | - | ACS1 [ACSA_SCHPO] or ACS2 [YLR153C] | -
acetyl-CoA synthetase (No1) | pmet_r_0112 + 2.9551e-08 prot_P78773 → acetyl-CoA + AMP + diphosphate | cytoplasm | - | ACS1 [ACSA_SCHPO] | -
acetyl-CoA C-acetyltransferase (No1) | 2 acetyl-CoA + 3.0864e-07 prot_Q9UQW6 → acetoacetyl-CoA + CoA | cytoplasm | - | ERG10 [THIL_SCHPO] | -
acetyl-CoA C-acetyltransferase (reversible) (No1) | acetoacetyl-CoA + CoA + 5.5556e-11 prot_Q9UQW6 → 2 acetyl-CoA | cytoplasm | - | ERG10 [THIL_SCHPO] | -
malate synthase (No1) | acetyl-CoA + glyoxylate + H2O + 1.7253e-06 prot_P30952 → (S)-malate + CoA + H+ | cytoplasm | - | MLS1 [YNL117W] | -
fumarase, cytoplasmic (reversible) (No1) | (S)-malate + 6.0386e-07 prot_O94552 → fumarate + H2O | cytoplasm | - | FUM1 [FUMH_SCHPO] | -
fumarase, cytoplasmic (No1) | fumarate + H2O + 1.3603e-06 prot_O94552 → (S)-malate | cytoplasm | - | FUM1 [FUMH_SCHPO] | -
acetyl-CoA synthetase (No2) | pmet_r_0112 + 2.9551e-08 prot_P52910 → acetyl-CoA + AMP + diphosphate | cytoplasm | - | ACS2 [YLR153C] | -
dihydroxyacetone kinase (arm) | ATP + glycerone → pmet_r_0354 | cytoplasm | - | DAK2 [DAK1_SCHPO] or DAK1 [YML070W] | -
dihydroxyacetone kinase (No1) | pmet_r_0354 + 1.1564e-05 prot_O13902 → ADP + dihydroxyacetone phosphate + H+ | cytoplasm | - | DAK2 [DAK1_SCHPO] | -
triose-phosphate isomerase (No1) | dihydroxyacetone phosphate + 5.5556e-07 prot_P07669 → glyceraldehyde 3-phosphate | cytoplasm | - | TPI1 [TPIS_SCHPO] | -
glyceraldehyde-3-phosphate dehydrogenase (arm) | glyceraldehyde 3-phosphate + NAD + phosphate → pmet_r_0486 | cytoplasm | - | TDH3 [YGR192C] or TDH1 [YJL052W] or TDH2 [G3P1_SCHPO] | -
glyceraldehyde-3-phosphate dehydrogenase (No1) | pmet_r_0486 + 9.5785e-06 prot_P00359 → 1,3-bisphospho-D-glycerate + H+ + NADH | cytoplasm | - | TDH3 [YGR192C] | -
diphosphoglyceromutase (No1) | 1,3-bisphospho-D-glycerate + 3.3875e-06 prot_P36623 → 2,3-bisphospho-D-glyceric acid + H+ | cytoplasm | - | GPM1 [PMGY_SCHPO] | -
diphosphoglyceromutase (reversible) (No1) | 2,3-bisphospho-D-glyceric acid + H+ + 3.3875e-06 prot_P36623 → 1,3-bisphospho-D-glycerate | cytoplasm | - | GPM1 [PMGY_SCHPO] | -
phosphoglycerate kinase (No1) | 1,3-bisphospho-D-glycerate + ADP + 2.8842e-07 prot_O60101 → 3-phosphonato-D-glycerate(3-) + ATP | cytoplasm | - | PGK1 [PGK_SCHPO] | -
phosphoglycerate dehydrogenase (arm) | 3-phosphonato-D-glycerate(3-) + NAD → pmet_r_0891 | cytoplasm | - | SER3 [YER081W] or SER33 [SERA_SCHPO] | -
phosphoglycerate dehydrogenase (No1) | pmet_r_0891 + 8.9318e-07 prot_P40054 → 3-phospho-hydroxypyruvate + H+ + NADH | cytoplasm | - | SER3 [YER081W] | -
phosphoserine transaminase (No1) | 3-phospho-hydroxypyruvate + L-glutamate + 0.00011156 prot_Q10349 → 2-oxoglutarate + 3-phospho-serine | cytoplasm | - | SER1 [SERC_SCHPO] | -
aspartate transaminase (arm) | 2-oxoglutarate + L-aspartate → pmet_r_0216 | cytoplasm | - | AAT2 [AATC_SCHPO] or AAT1 [AATM_SCHPO] | -
aspartate transaminase (No1) | pmet_r_0216 + 8.6266e-07 prot_O42652 → L-glutamate + oxaloacetate | cytoplasm | - | AAT2 [AATC_SCHPO] | -
aspartate transaminase (reversible) (arm) | L-glutamate + oxaloacetate → pmet_r_0216_REV | cytoplasm | - | AAT2 [AATC_SCHPO] or AAT1 [AATM_SCHPO] | -
aspartate transaminase (reversible) (No1) | 4.8393e-07 prot_O42652 + pmet_r_0216_REV → 2-oxoglutarate + L-aspartate | cytoplasm | - | AAT2 [AATC_SCHPO] | -
L-erythro-4-hydroxyglutamate:2-oxoglutarate aminotransferase (No1) | 2-oxoglutarate + erythro-4-hydroxy-L-glutamic acid + 8.6266e-07 prot_O42652 → 4-hydroxy-2-oxoglutarate + L-glutamate | cytoplasm | - | AAT2 [AATC_SCHPO] | -